Organism: Lupinus albus
Source: MapMan bin assignment (PLAZA 5.0)

Large subunit (3):
Lalb_Chr13g0296351, Lalb_Chr01g0010221, Lalb_Chr08g0238751

Small subunit (3):
Lalb_Chr10g0103341, Lalb_Chr07g0177361, Lalb_Chr04g0252241

MapMan bin: Nucleotide metabolism > deoxynucleotides > biosynthesis > ribonucleoside-diphosphate reductase heterodimer
Identifier: 6.3.1.1
Parent bin: Nucleotide metabolism > deoxynucleotides > biosynthesis
Child terms with annotated genes: Nucleotide metabolism > deoxynucleotides > biosynthesis > ribonucleoside-diphosphate reductase heterodimer > large subunit (3); Nucleotide metabolism > deoxynucleotides > biosynthesis > ribonucleoside-diphosphate reductase heterodimer > small subunit (3)
